# Trim63
Organism: Mus musculus (translated from human by orthology)
Modification: phosphorylation
Evidence: text mining, prediction, high-throughput screens or automatic expansion of pathway diagrams; not curated as such by hand; the effect may be indirect

Proteins and sites reported downstream:
Mtor: Ser2448 [REACH; PMID 23342114]